Riboflavin biosynthesis in Desulfosporosinus meridiei DSM 13257

Class: Cofactor biosynthesis. Proteins placed by automatic annotation (unreviewed entries).

Sub-pathway: 2-hydroxy-3-oxobutyl phosphate from D-ribulose 5-phosphate
Step 1 of 1: 3,4-dihydroxy-2-butanone-4-phosphate synthase (EC 4.1.99.12); GTP cyclohydrolase II (EC 3.5.4.25). Genes: ribBA (Desmer_2543, J7IWD2)
  D-ribulose 5-phosphate = (2S)-2-hydroxy-3-oxobutyl phosphate + formate + H(+) [RHEA:18457]
  GTP + 4 H2O = 2,5-diamino-6-hydroxy-4-(5-phosphoribosylamino)-pyrimidine + formate + 2 phosphate + 3 H(+) [RHEA:23704]

Sub-pathway: 5-amino-6-(D-ribitylamino)uracil from GTP
Step 2 of 4: diaminohydroxyphosphoribosylaminopyrimidine deaminase (EC 3.5.4.26); 5-amino-6-(5-phosphoribosylamino)uracil reductase (EC 1.1.1.193). Genes: Desmer_2541 (J7IRH2)
  2,5-diamino-6-hydroxy-4-(5-phosphoribosylamino)-pyrimidine + H2O + H(+) = 5-amino-6-(5-phospho-D-ribosylamino)uracil + NH4(+) [RHEA:21868]
  5-amino-6-(5-phospho-D-ribitylamino)uracil + NADP(+) = 5-amino-6-(5-phospho-D-ribosylamino)uracil + NADPH + H(+) [RHEA:17845]

Sub-pathway: riboflavin from 2-hydroxy-3-oxobutyl phosphate and 5-amino-6-(D-ribitylamino)uracil
Step 1 of 2: 6,7-dimethyl-8-ribityllumazine synthase (EC 2.5.1.78). Genes: ribH (Desmer_2544, J7IS26)
  (2S)-2-hydroxy-3-oxobutyl phosphate + 5-amino-6-(D-ribitylamino)uracil = 6,7-dimethyl-8-(1-D-ribityl)lumazine + phosphate + 2 H2O + H(+) [RHEA:26152]
